EMBL GEMs Paracoccus chinensis CGMCC 1 7655: Amino acids and related molecules
Organism: Paracoccus chinensis CGMCC 1 7655
12 reactions and 8 genes.
The model file names no subsystems; reactions are grouped by the subsystem or pathway that their identifiers have in BiGG, VMH, KEGG or MetaCyc, so a group may be only a fragment of its pathway.

1. Acetylornithine deacetylase, EC 3.5.1.14, 3.5.1.16
   N2-Acetyl-L-ornithine + H2O -> Acetate + L Ornithine  (cytosol)

2. Ornithine carbamoyltransferase, EC 2.1.3.3
   Carbamoyl phosphate + L Ornithine <-> L-Citrulline + H+ + Phosphate  (cytosol)
   Genes: WP_090754941.1

3. Arginase, EC 3.5.3.1
   L-Arginine + H2O -> Urea + L Ornithine  (cytosol)
   Genes: WP_090755217.1

4. D alanyl aminopeptidase, EC 3.4.13.22
   D-Alanyl-D-alanine + H2O -> 2 D-Alanine  (extracellular space)
   Genes: WP_090756981.1

5. Dihydroxy acid dehydratase  2 3 dihydroxy 3 methylpentanoate
   (R)-2,3-Dihydroxy-3-methylpentanoate -> H2O + R 2 Oxo 3 methylpentanoate  (cytosol)
   Genes: WP_090752048.1

6. Isoleucine dehydrogenase, EC 1.4.1.20, 1.4.1.9
   H2O + L-Isoleucine + NAD+ <-> H+ + NADH + Ammonium + R 2 Oxo 3 methylpentanoate  (cytosol)

7. Gamma glutamyltransferase, EC 3.4.19, 3.4.19.13
   Reduced glutathione + H2O <-> Cys-Gly + L-Glutamate  (extracellular space)
   Genes: WP_090756779.1

8. Histidinol phosphate transaminase, EC 2.6.1.9
   L-Glutamate + 3-(Imidazol-4-yl)-2-oxopropyl phosphate -> 2-Oxoglutarate + H+ + L-Histidinol phosphate  (cytosol)
   Genes: WP_090757472.1

9. Phosphoribosyl AMP cyclohydrolase, EC 3.5.4.19
   H+ + H2O + 1-(5-Phosphoribosyl)-AMP -> 1-(5-Phosphoribosyl)-5-[(5-phosphoribosylamino)methylideneamino]imidazole-4-carboxamide  (cytosol)
   Genes: WP_090754373.1

10. 5 deoxyribos 5 ylhomocysteinase, EC 4.4.1.21
   H2O + S-Ribosyl-L-homocysteine -> L-Homocysteine + D-Ribose  (cytosol)

11. L methionine R oxide reductase  trdrd
   Reduced thioredoxin + L methionine R oxide -> H2O + L-Methionine + Oxidized thioredoxin  (cytosol)
   Genes: WP_090755343.1

12. L methionine R oxide  H2O2
   Hydrogen peroxide + L-Methionine -> H2O + L methionine R oxide  (cytosol)
   Genes: WP_090755343.1

Genes: WP_090755217.1, WP_090756981.1, WP_090752048.1, WP_090756779.1, WP_090757472.1, WP_090755343.1, WP_090754941.1, WP_090754373.1